A KEGG organism pathway
Organism: Legionella lansingensis (Prokaryotes > Bacteria > other Gammaproteobacteria > Legionella)
Projected from a reference pathway through KEGG orthologs, so not all of it need apply to this organism.

## Reaction sequence 1
Step 1: L-Aspartate => 4-Phospho-L-aspartate. ATP + L-Aspartate <=> ADP + 4-Phospho-L-aspartate (R00480, EC 2.7.2.4). Catalysed by aspartate kinase: lysAC_2 (44548918_00756); bifunctional diaminopimelate decarboxylase / aspartate kinase: lysAC_1 (44548918_00744).
Step 2: 4-Phospho-L-aspartate => L-Aspartate 4-semialdehyde. L-Aspartate 4-semialdehyde + Orthophosphate + NADP+ <=> 4-Phospho-L-aspartate + NADPH + H+ (R02291, EC 1.2.1.11). Catalysed by aspartate-semialdehyde dehydrogenase: asd (44548918_00616).
Step 3: L-Aspartate 4-semialdehyde => (2S,4S)-4-Hydroxy-2,3,4,5-tetrahydrodipicolinate. L-Aspartate 4-semialdehyde + Pyruvate <=> (2S,4S)-4-Hydroxy-2,3,4,5-tetrahydrodipicolinate + H2O (R10147, EC 4.3.3.7). Catalysed by 4-hydroxy-tetrahydrodipicolinate synthase: dapA (44548918_01961).
Step 4: (2S,4S)-4-Hydroxy-2,3,4,5-tetrahydrodipicolinate => 2,3,4,5-Tetrahydrodipicolinate. 2,3,4,5-Tetrahydrodipicolinate + NAD+ + H2O <=> (2S,4S)-4-Hydroxy-2,3,4,5-tetrahydrodipicolinate + NADH + H+ (R04198, EC 1.17.1.8). Catalysed by 4-hydroxy-tetrahydrodipicolinate reductase: dapB (44548918_00144). Alternatively: 2,3,4,5-Tetrahydrodipicolinate + NADP+ + H2O <=> (2S,4S)-4-Hydroxy-2,3,4,5-tetrahydrodipicolinate + NADPH + H+ (R04199, EC 1.17.1.8). Catalysed by 4-hydroxy-tetrahydrodipicolinate reductase: dapB.
Step 5: 2,3,4,5-Tetrahydrodipicolinate => N-Succinyl-2-L-amino-6-oxoheptanedioate. Succinyl-CoA + 2,3,4,5-Tetrahydrodipicolinate + H2O <=> CoA + N-Succinyl-2-L-amino-6-oxoheptanedioate (R04365, EC 2.3.1.117). Catalysed by 2,3,4,5-tetrahydropyridine-2,6-dicarboxylate N-succinyltransferase: dapD (44548918_00918).
Step 6: N-Succinyl-2-L-amino-6-oxoheptanedioate <=> N-Succinyl-LL-2,6-diaminoheptanedioate. N-Succinyl-LL-2,6-diaminoheptanedioate + 2-Oxoglutarate <=> N-Succinyl-2-L-amino-6-oxoheptanedioate + L-Glutamate (R04475, EC 2.6.1.17). Catalysed by acetylornithine/N-succinyldiaminopimelate aminotransferase: argD (44548918_02626).
Step 7: N-Succinyl-LL-2,6-diaminoheptanedioate => LL-2,6-Diaminoheptanedioate. N-Succinyl-LL-2,6-diaminoheptanedioate + H2O <=> Succinate + LL-2,6-Diaminoheptanedioate (R02734, EC 3.5.1.18). Catalysed by succinyl-diaminopimelate desuccinylase: dapE (44548918_00917).
Step 8: LL-2,6-Diaminoheptanedioate <=> meso-2,6-Diaminoheptanedioate (R02735, EC 5.1.1.7). Catalysed by diaminopimelate epimerase: dapF (44548918_00285).
Step 9: meso-2,6-Diaminoheptanedioate => L-Lysine. meso-2,6-Diaminoheptanedioate <=> L-Lysine + CO2 (R00451, EC 4.1.1.20). Catalysed by bifunctional diaminopimelate decarboxylase / aspartate kinase: lysAC_1.

## Further reactions
* meso-2,6-Diaminoheptanedioate => UDP-N-acetylmuramoyl-L-alanyl-gamma-D-glutamyl-meso-2,6-diaminopimelate. ATP + UDP-N-acetylmuramoyl-L-alanyl-D-glutamate + meso-2,6-Diaminoheptanedioate <=> ADP + Orthophosphate + UDP-N-acetylmuramoyl-L-alanyl-gamma-D-glutamyl-meso-2,6-diaminopimelate (R02788, EC 6.3.2.13). Catalysed by UDP-N-acetylmuramoyl-L-alanyl-D-glutamate--2,6-diaminopimelate ligase: murE (44548918_00814).
* UDP-N-acetylmuramoyl-L-alanyl-gamma-D-glutamyl-meso-2,6-diaminopimelate => UDP-N-acetylmuramoyl-L-alanyl-D-glutamyl-6-carboxy-L-lysyl-D-alanyl-D-alanine. ATP + UDP-N-acetylmuramoyl-L-alanyl-gamma-D-glutamyl-meso-2,6-diaminopimelate + D-Alanyl-D-alanine <=> ADP + Orthophosphate + UDP-N-acetylmuramoyl-L-alanyl-D-glutamyl-6-carboxy-L-lysyl-D-alanyl-D-alanine (R04617, EC 6.3.2.10). Catalysed by UDP-N-acetylmuramoyl-tripeptide--D-alanyl-D-alanine ligase: murF (44548918_02415).

The pathway described above: Lysine biosynthesis - Legionella lansingensis
KEGG pathway llg00300
Class: Metabolism > Amino acid metabolism

## Modules complete in this genome
* Lysine biosynthesis, succinyl-DAP pathway, aspartate => lysine (M00016)
